Purine Ribonucleosides Degradation (SMP0646042)

Organism: Providencia alcalifaciens DSM 30120
Category: Metabolite Pathway / Metabolic
Propagated by homology from SMP0002088

Summary
Purine ribonucleoside degradation leads to the production of alpha-D-ribose-1-phosphate. Xanthosine is transported into the cytosol through a xapB. Once in the cytosol xanthosine interacts with phosphate through a xanthosine phosphorylase resulting in the release of a xanthine and a alpha-D-ribose-1-phosphate. Adenosine is transported through a nupC or a nupG transporter, once inside the cytosol it can either react with a phosphate through a adenosine phosphorylase resultin in the release of a adenine and an alpha-D-ribose-1-phosphate. Adenosine reacts with water and hydrogen ion through a adenosine deaminase resulting in the release of ammonium and inosine. Inosine reacts with phosphate through a inosine phosphorylase resulting in the release of a hypoxanthine and an alpha-D-ribose-1-phosphate. Guanosine reacts with a phosphate through a guanosine phosphorylase resulting in the release of a guanine and a alpha-D-ribose-1-phosphate.

Proteins
Purine nucleoside phosphorylase deoD-type; Phenylalanine--tRNA ligase beta subunit; Adenosine deaminase; Purine nucleoside phosphorylase

Genes in the diagram
deoD, PROVALCAL_01702, pheT, gpt, add, PROVALCAL_03685

Compounds and other labels in the diagram
Adenine; Adenosine; Ammonium; D-Ribose 5-phosphate; diphosphate; Guanine; Guanosine; Hydrogen Ion; Hypoxanthine; Inosine; Magnesium; Phosphate; Phosphoribosyl pyrophosphate; Protein; Ribose 1-phosphate; Water; Xanthine; Xanthosine; Xanthylic acid

Reactions among these elements
1. Adenosine + Water + Hydrogen Ion => Ammonium + Inosine; catalyst: adenosine deaminase
2. Inosine + Phosphate <=> Hypoxanthine + Ribose 1-phosphate; catalyst: Purine nucleoside phosphorylase, purine nucleoside phosphorylase
3. Adenosine + Phosphate <=> Adenine + Ribose 1-phosphate; catalyst: Purine nucleoside phosphorylase, purine nucleoside phosphorylase
4. Guanosine + Phosphate <=> Guanine + Ribose 1-phosphate; catalyst: Purine nucleoside phosphorylase, purine nucleoside phosphorylase
5. Xanthosine + Phosphate <=> Xanthine + Ribose 1-phosphate; catalyst: Purine nucleoside phosphorylase
6. Xanthine + Phosphoribosyl pyrophosphate => Xanthylic acid + diphosphate; catalyst: xanthine-guanine phosphoribosyltransferase